Pre-NOTCH Expression and Processing

Organism: Bos taurus
Source: Reactome R-BTA-1912422

Inferred computationally, by protein orthology, from the curated human pathway; names of forms and residue numbers follow that pathway's proteins.

Part of: Signaling by NOTCH
Child pathways:
- Pre-NOTCH Processing in Golgi
- Pre-NOTCH Transcription and Translation

References, PMID: 18347015, 10669757, 19714243, 11707585, 19701457, 21490058, 9187150, 18243100, 21464368, 19723635, 20080834, 10935637, 9207795, 12486116, 20351093, 21602795, 21551231, 11524432, 20495621, 19773441, 9244302, 20805998, 10935626, 9727485, 9653148

Members (sub-pathways included) (4): ELF3, G5E666, NOTCH4, PRKCI